Riboflavin metabolism - Rhizobium jaguaris
KEGG pathway rjg00740
Organism: Rhizobium jaguaris (Prokaryotes > Bacteria > Alphaproteobacteria > Rhizobium)
The steps and any description are KEGG's general ones. This genome's genes are matched to them by orthology.
Class: Metabolism > Metabolism of cofactors and vitamins

Riboflavin biosynthesis, plants and bacteria, GTP => riboflavin/FMN/FAD (module M00125, partly present):
(1) GTP => 2,5-Diamino-6-(5-phospho-D-ribosylamino)pyrimidin-4(3H)-one. GTP + 4 H2O <=> Formate + 2,5-Diamino-6-(5-phospho-D-ribosylamino)pyrimidin-4(3H)-one + 2 Orthophosphate (R00425, EC 3.5.4.25). Catalysed by 3,4-dihydroxy 2-butanone 4-phosphate synthase / GTP cyclohydrolase II: ribB (CCGE525_05535).
(2) 2,5-Diamino-6-(5-phospho-D-ribosylamino)pyrimidin-4(3H)-one => 5-Amino-6-(5'-phosphoribosylamino)uracil. 2,5-Diamino-6-(5-phospho-D-ribosylamino)pyrimidin-4(3H)-one + H2O <=> 5-Amino-6-(5'-phosphoribosylamino)uracil + Ammonia (R03459, EC 3.5.4.26). Catalysed by diaminohydroxyphosphoribosylaminopyrimidine deaminase / 5-amino-6-(5-phosphoribosylamino)uracil reductase: ribD (CCGE525_07710).
(3) 5-Amino-6-(5'-phosphoribosylamino)uracil => 5-Amino-6-(5'-phospho-D-ribitylamino)uracil. 5-Amino-6-(5'-phospho-D-ribitylamino)uracil + NADP+ <=> 5-Amino-6-(5'-phosphoribosylamino)uracil + NADPH + H+ (R03458, EC 1.1.1.193). Catalysed by diaminohydroxyphosphoribosylaminopyrimidine deaminase / 5-amino-6-(5-phosphoribosylamino)uracil reductase: ribD.
(4) 5-Amino-6-(5'-phospho-D-ribitylamino)uracil => 5-Amino-6-(1-D-ribitylamino)uracil. Reaction R07280. No gene is listed for this step.
(5) New starting compound: D-Ribulose 5-phosphate => L-3,4-Dihydroxybutan-2-one 4-phosphate. D-Ribulose 5-phosphate <=> L-3,4-Dihydroxybutan-2-one 4-phosphate + Formate (R07281, EC 4.1.99.12). Catalysed by 3,4-dihydroxy 2-butanone 4-phosphate synthase: ribB (CCGE525_27235); 3,4-dihydroxy 2-butanone 4-phosphate synthase / GTP cyclohydrolase II: ribB.
(6) 5-Amino-6-(1-D-ribitylamino)uracil + L-3,4-Dihydroxybutan-2-one 4-phosphate => 6,7-Dimethyl-8-(D-ribityl)lumazine. 5-Amino-6-(1-D-ribitylamino)uracil + L-3,4-Dihydroxybutan-2-one 4-phosphate <=> 6,7-Dimethyl-8-(D-ribityl)lumazine + 2 H2O + Orthophosphate (R04457, EC 2.5.1.78). Catalysed by 6,7-dimethyl-8-ribityllumazine synthase: CCGE525_13130.
(7) 6,7-Dimethyl-8-(D-ribityl)lumazine => Riboflavin. 2 6,7-Dimethyl-8-(D-ribityl)lumazine <=> Riboflavin + 5-Amino-6-(1-D-ribitylamino)uracil (R00066, EC 2.5.1.9). Catalysed by riboflavin synthase: CCGE525_07715.
(8) Riboflavin => FMN. ATP + Riboflavin <=> ADP + FMN (R00549, EC 2.7.1.26). Catalysed by riboflavin kinase / FMN adenylyltransferase: CCGE525_04940.
(9) FMN => FAD. ATP + FMN <=> Diphosphate + FAD (R00161, EC 2.7.7.2). Catalysed by riboflavin kinase / FMN adenylyltransferase: CCGE525_04940.

Further reactions:
FMN => Riboflavin. FMN + H2O <=> Riboflavin + Orthophosphate (R00548, EC 3.1.3.2). Catalysed by acid phosphatase (class A): CCGE525_07170, CCGE525_16735.
FMN => Reduced FMN. Reduced FMN + NAD+ <=> FMN + NADH + H+ (R05705, EC 1.5.1.36). Catalysed by flavin-dependent trigonelline monooxygenase, reductase component: CCGE525_22755.
Reduced FMN => Dimethylbenzimidazole. Reduced FMN + Oxygen <=> Dimethylbenzimidazole + D-Erythrose 4-phosphate + H2O (R09083, EC 1.13.11.79). Catalysed by 5,6-dimethylbenzimidazole synthase: bluB (CCGE525_14150).
Dimethylallyl phosphate + Reduced FMN => Prenylated FMNH2. Dimethylallyl phosphate + Reduced FMN <=> Prenylated FMNH2 + Orthophosphate (R11225, EC 2.5.1.129). Catalysed by flavin prenyltransferase: CCGE525_27415, CCGE525_33235.
FMN => Reduced FMN. Reduced FMN + NADP+ <=> FMN + NADPH + H+ (R05706, EC 1.5.1.38). Catalysed by FMN reductase: msuE (CCGE525_14900), msuE (CCGE525_34350), msuE (CCGE525_36280).
FAD => FADH2. FADH2 + NAD+ <=> FAD + NADH + H+ (R09748, EC 1.5.1.36). Catalysed by flavin-dependent trigonelline monooxygenase, reductase component: CCGE525_22755.
Prenol => Dimethylallyl phosphate. Prenol + ATP <=> Dimethylallyl phosphate + ADP (R12897, EC 2.7.1.-). Catalysed by hydroxyethylthiazole kinase: CCGE525_29065.
